Glycerophospholipid metabolism in Francisella cf. novicida (strain Fx1)
Subsystem of Path2Models BMID000000142770, a genome-scale metabolic model of Francisella cf. novicida (strain Fx1). It holds 18 reactions and 16 genes.
The model assigns no subsystems; reactions are grouped by the KEGG pathway of their KEGG reaction, so a group may be only a fragment of its pathway. Arrows are two-way because the pipeline did not curate directions.

reaction | equation | compartment | EC | gene rule | PMID
CDP-diacylglycerol:L-serine 3-phosphatidyltransferase | H(+) + CMP + 3-sn-phosphatidyl-L-serine ⇌ a CDP-diacylglycerol + L-serine | intracellular | 2.7.8.8 | FNFX1_0356 | -
CDP-diacylglycerol:choline O-phosphatidyltransferase | H(+) + a 1,2-diacyl-sn-glycero-3-phosphocholine + CMP ⇌ a CDP-diacylglycerol + choline | intracellular | 2.7.8.24 | FNFX1_1508 | -
CTP:phosphatidate cytidyltransferase | H(+) + diphosphate(3-) + a CDP-diacylglycerol ⇌ H(+) + a 1,2-diacylglycerol-3-phosphate + CTP(3-) | intracellular | 2.7.7.41 | FNFX1_0236 | -
acyl-CoA:1-acyl-sn-glycerol-3-phosphate 2-O-acyltransferase | a 1,2-diacylglycerol-3-phosphate + CoA ⇌ 1-acyl-sn-glycerol 3-phosphate + acyl-CoA | intracellular | 2.3.1.51 | FNFX1_1785 or FNFX1_1786 | -
acyl-CoA:sn-glycerol-3-phosphate 1-O-acyltransferase | CoA + 1-acyl-sn-glycerol 3-phosphate ⇌ acyl-CoA + sn-glycerol 3-phosphate(2-) | intracellular | 2.3.1.15 | FNFX1_1152 or FNFX1_1374 | -
Phosphatidylglycerol cholinephosphohydrolase | H2O + sn-glycerol 3-phosphate(2-) ⇌ H(+) + 1,2-diacyl-sn-glycerol + sn-glycerol 3-phosphate(2-) | intracellular | 3.1.4.3 | FNFX1_0080 | -
Phosphatidylcholine cholinephosphohydrolase | H(+) + choline phosphate + 1,2-diacyl-sn-glycerol ⇌ a 1,2-diacyl-sn-glycero-3-phosphocholine + H2O | intracellular | 3.1.4.3 | FNFX1_0080 | -
Phosphatidylethanolamine ethanolaminephosphohydrolase | H2O + sn-glycero-3-phosphoethanolamine zwitterion ⇌ phosphoethanolamine + 1,2-diacyl-sn-glycerol | intracellular | 3.1.4.3 | FNFX1_0080 | -
sn-Glycero-3-phosphoethanolamine glycerophosphohydrolase | H2O + sn-glycero-3-phosphoethanolamine zwitterion ⇌ H(+) + ethanolamine + sn-glycerol 3-phosphate(2-) | intracellular | 3.1.4.2, 3.1.4.46 | FNFX1_0634 or FNFX1_1161 | -
L-1-phosphatidylethanolamine:L-serine phosphatidyltransferase | ethanolamine + 3-sn-phosphatidyl-L-serine ⇌ sn-glycero-3-phosphoethanolamine zwitterion + L-serine | intracellular | 2.7.8.29 | FNFX1_0464 | -
Phsophatidyl-L-serine carboxy-lyase | H(+) + 3-sn-phosphatidyl-L-serine ⇌ CO(2) + sn-glycero-3-phosphoethanolamine zwitterion | intracellular | 4.1.1.65 | FNFX1_0464 | -
sn-Glycerol-3-phosphate:NAD+ 2-oxidoreductase | H(+) + NADH(2-) + glycerone phosphate ⇌ sn-glycerol 3-phosphate(2-) + NAD(+) | intracellular | 1.1.1.261, 1.1.1.8, 1.1.1.94 | FNFX1_0390 | -
sn-Glycerol-3-phosphate:NADP+ 2-oxidoreductase | H(+) + NADPH + glycerone phosphate ⇌ NADP(+) + sn-glycerol 3-phosphate(2-) | intracellular | 1.1.1.261, 1.1.1.94 | FNFX1_0390 | -
sn-Glycerol-3-phosphate:(acceptor) 2-oxidoreductase | H(+) + sn-glycerol 3-phosphate(2-) + FAD ⇌ H(+) + FADH2 + glycerone phosphate | intracellular | 1.1.5.3, 1.1.99.5 | FNFX1_1619 | -
sn-Glycero-3-phosphocholine glycerophosphohydrolase | H2O + L-alpha-glycerophosphocholine ⇌ H(+) + sn-glycerol 3-phosphate(2-) + choline | intracellular | 3.1.4.2, 3.1.4.46 | FNFX1_0634 or FNFX1_1161 | -
CDP-diacylglycerol:sn-glycerol-3-phosphate 3-phosphatidyltransferase | H(+) + CMP + 3-(3-sn-phosphatidyl)-sn-glycerol 1-phosphate ⇌ a CDP-diacylglycerol + sn-glycerol 3-phosphate(2-) | intracellular | 2.7.8.5 | FNFX1_0238 | -
CDP-diacylglycerol:phosphatidylglycerol 3-phosphatidyltransferase | H(+) + CMP + a cardiolipin ⇌ a CDP-diacylglycerol + sn-glycerol 3-phosphate(2-) | intracellular | 2.7.8.-, 2.7.8.5 | FNFX1_0889 or FNFX1_0890 | -
R07390 | alditol + a cardiolipin ⇌ 2 sn-glycerol 3-phosphate(2-) | intracellular | 2.7.8.- | FNFX1_0889 or FNFX1_0890 | -

Genes: FNFX1_0356, FNFX1_1785, FNFX1_1786, FNFX1_1152, FNFX1_1374, FNFX1_1508, FNFX1_0080, FNFX1_0634, FNFX1_1161, FNFX1_0390, FNFX1_1619, FNFX1_0236, FNFX1_0464, FNFX1_0238, FNFX1_0889, FNFX1_0890